Regulon: Zpz_sc00166.1.g00010.1.sm.mk targets (part 4 of 7)
Species: Zoysia pacifica
Database: PlantRegMap

Genes with the motif in their promoter, continued:
Zpz_sc00787.1.g00120.1.am.mk, Zpz_sc00790.1.g00030.1.sm.mk, Zpz_sc00790.1.g00120.1.am.mk, Zpz_sc00790.1.g00130.1.am.mk, Zpz_sc00792.1.g00210.1.sm.mkhc, Zpz_sc00793.1.g00010.1.am.mk, Zpz_sc00793.1.g00080.1.sm.mkhc, Zpz_sc00793.1.g00090.1.sm.mkhc, Zpz_sc00793.1.g00310.1.am.mk, Zpz_sc00794.1.g00040.1.am.mk, Zpz_sc00794.1.g00180.1.am.mk, Zpz_sc00794.1.g00190.1.sm.mk, Zpz_sc00794.1.g00250.1.sm.mk, Zpz_sc00796.1.g00120.1.sm.mk, Zpz_sc00796.1.g00190.1.sm.mk, Zpz_sc00796.1.g00290.1.sm.mkhc, Zpz_sc00797.1.g00090.1.sm.mk, Zpz_sc00797.1.g00150.1.sm.mk, Zpz_sc00797.1.g00290.1.sm.mkhc, Zpz_sc00798.1.g00060.1.sm.mk, Zpz_sc00798.1.g00080.1.sm.mk, Zpz_sc00798.1.g00170.1.am.mk, Zpz_sc00798.1.g00230.1.am.mkhc, Zpz_sc00798.1.g00240.1.sm.mk, Zpz_sc00799.1.g00050.1.sm.mk,
Zpz_sc00799.1.g00150.1.am.mk, Zpz_sc00800.1.g00040.1.am.mk, Zpz_sc00800.1.g00050.1.am.mk, Zpz_sc00801.1.g00170.1.sm.mkhc, Zpz_sc00802.1.g00120.1.sm.mk, Zpz_sc00802.1.g00230.1.sm.mkhc, Zpz_sc00803.1.g00100.1.sm.mk, Zpz_sc00804.1.g00110.1.sm.mk, Zpz_sc00804.1.g00310.1.sm.mkhc, Zpz_sc00804.1.g00320.1.am.mk, Zpz_sc00807.1.g00040.1.sm.mkhc, Zpz_sc00809.1.g00120.1.sm.mkhc, Zpz_sc00809.1.g00170.1.sm.mk, Zpz_sc00810.1.g00040.1.sm.mk, Zpz_sc00811.1.g00100.1.am.mkhc, Zpz_sc00811.1.g00130.1.sm.mk, Zpz_sc00811.1.g00220.1.sm.mkhc, Zpz_sc00812.1.g00080.1.am.mk, Zpz_sc00814.1.g00120.1.sm.mk, Zpz_sc00815.1.g00010.1.am.mk, Zpz_sc00816.1.g00130.1.am.mk, Zpz_sc00817.1.g00050.1.sm.mkhc, Zpz_sc00817.1.g00130.1.sm.mkhc, Zpz_sc00817.1.g00190.1.sm.mk, Zpz_sc00817.1.g00230.1.sm.mkhc,
Zpz_sc00817.1.g00240.1.am.mk, Zpz_sc00818.1.g00030.1.sm.mkhc, Zpz_sc00818.1.g00080.1.sm.mk, Zpz_sc00818.1.g00090.1.am.mk, Zpz_sc00818.1.g00120.1.sm.mkhc, Zpz_sc00818.1.g00140.1.am.mk, Zpz_sc00818.1.g00160.1.am.mk, Zpz_sc00818.1.g00210.1.sm.mk, Zpz_sc00818.1.g00220.1.sm.mk, Zpz_sc00818.1.g00250.1.sm.mkhc, Zpz_sc00819.1.g00020.1.am.mk, Zpz_sc00820.1.g00020.1.am.mkhc, Zpz_sc00820.1.g00060.1.am.mk, Zpz_sc00821.1.g00020.1.am.mk, Zpz_sc00821.1.g00040.1.am.mk, Zpz_sc00821.1.g00050.1.sm.mkhc, Zpz_sc00821.1.g00100.1.am.mkhc, Zpz_sc00823.1.g00100.1.am.mkhc, Zpz_sc00823.1.g00170.1.am.mk, Zpz_sc00823.1.g00210.1.sm.mkhc, Zpz_sc00826.1.g00030.1.am.mk, Zpz_sc00826.1.g00090.1.am.mk, Zpz_sc00827.1.g00070.1.sm.mk, Zpz_sc00827.1.g00080.1.am.mk, Zpz_sc00828.1.g00010.1.am.mk,
Zpz_sc00828.1.g00020.1.sm.mk, Zpz_sc00829.1.g00060.1.sm.mk, Zpz_sc00829.1.g00100.1.am.mkhc, Zpz_sc00829.1.g00180.1.am.mk, Zpz_sc00831.1.g00030.1.am.mk, Zpz_sc00831.1.g00050.1.am.mk, Zpz_sc00831.1.g00080.1.am.mk, Zpz_sc00831.1.g00170.1.sm.mk, Zpz_sc00831.1.g00330.1.am.mk, Zpz_sc00832.1.g00110.1.am.mk, Zpz_sc00834.1.g00090.1.sm.mk, Zpz_sc00835.1.g00110.1.am.mk, Zpz_sc00835.1.g00210.1.sm.mk, Zpz_sc00835.1.g00300.1.sm.mk, Zpz_sc00835.1.g00320.1.sm.mk, Zpz_sc00836.1.g00110.1.sm.mk, Zpz_sc00836.1.g00120.1.sm.mk, Zpz_sc00836.1.g00140.1.sm.mkhc, Zpz_sc00838.1.g00240.1.am.mk, Zpz_sc00838.1.g00280.1.sm.mk, Zpz_sc00838.1.g00320.1.sm.mkhc, Zpz_sc00839.1.g00010.1.am.mk, Zpz_sc00839.1.g00070.1.am.mkhc, Zpz_sc00839.1.g00100.1.sm.mk, Zpz_sc00841.1.g00030.1.sm.mk,
Zpz_sc00841.1.g00080.1.sm.mk, Zpz_sc00841.1.g00190.1.sm.mk, Zpz_sc00843.1.g00100.1.sm.mk, Zpz_sc00843.1.g00110.1.sm.mkhc, Zpz_sc00843.1.g00130.1.am.mk, Zpz_sc00843.1.g00160.1.am.mk, Zpz_sc00843.1.g00290.1.am.mk, Zpz_sc00843.1.g00300.1.am.mk, Zpz_sc00844.1.g00230.1.am.mkhc, Zpz_sc00844.1.g00260.1.am.mk, Zpz_sc00845.1.g00140.1.sm.mk, Zpz_sc00845.1.g00160.1.sm.mk, Zpz_sc00845.1.g00200.1.am.mk, Zpz_sc00845.1.g00260.1.am.mk, Zpz_sc00845.1.g00280.1.am.mk, Zpz_sc00845.1.g00290.1.sm.mk, Zpz_sc00845.1.g00320.1.sm.mkhc, Zpz_sc00846.1.g00130.1.sm.mk, Zpz_sc00847.1.g00030.1.am.mk, Zpz_sc00847.1.g00040.1.am.mkhc, Zpz_sc00847.1.g00100.1.sm.mk, Zpz_sc00847.1.g00140.1.sm.mk, Zpz_sc00849.1.g00010.1.sm.mkhc, Zpz_sc00849.1.g00130.1.sm.mk, Zpz_sc00850.1.g00140.1.am.mk,
Zpz_sc00850.1.g00180.1.sm.mkhc, Zpz_sc00853.1.g00090.1.am.mk, Zpz_sc00853.1.g00190.1.am.mkhc, Zpz_sc00854.1.g00010.1.am.mk, Zpz_sc00854.1.g00050.1.sm.mk, Zpz_sc00854.1.g00170.1.am.mk, Zpz_sc00854.1.g00180.1.sm.mkhc, Zpz_sc00854.1.g00190.1.sm.mk, Zpz_sc00855.1.g00090.1.sm.mk, Zpz_sc00855.1.g00200.1.sm.mkhc, Zpz_sc00857.1.g00070.1.es.mkhc, Zpz_sc00857.1.g00110.1.sm.mk, Zpz_sc00857.1.g00270.1.sm.mkhc, Zpz_sc00857.1.g00280.1.sm.mkhc, Zpz_sc00857.1.g00290.1.am.mk, Zpz_sc00857.1.g00300.1.sm.mkhc, Zpz_sc00857.1.g00310.1.am.mkhc, Zpz_sc00858.1.g00170.1.am.mk, Zpz_sc00858.1.g00180.1.am.mkhc, Zpz_sc00859.1.g00030.1.sm.mkhc, Zpz_sc00859.1.g00060.1.sm.mk, Zpz_sc00859.1.g00070.1.sm.mk, Zpz_sc00859.1.g00210.1.sm.mk, Zpz_sc00861.1.g00080.1.am.mk, Zpz_sc00861.1.g00260.1.am.mk,
Zpz_sc00863.1.g00130.1.sm.mk, Zpz_sc00865.1.g00110.1.sm.mk, Zpz_sc00865.1.g00220.1.am.mk, Zpz_sc00865.1.g00320.1.sm.mk, Zpz_sc00867.1.g00060.1.sm.mk, Zpz_sc00868.1.g00100.1.es.mkhc, Zpz_sc00868.1.g00200.1.am.mk, Zpz_sc00869.1.g00050.1.am.mk, Zpz_sc00869.1.g00100.1.am.mk, Zpz_sc00870.1.g00060.1.sm.mk, Zpz_sc00871.1.g00060.1.am.mk, Zpz_sc00874.1.g00020.1.am.mk, Zpz_sc00874.1.g00080.1.sm.mk, Zpz_sc00875.1.g00030.1.sm.mkhc, Zpz_sc00875.1.g00040.1.am.mkhc, Zpz_sc00875.1.g00130.1.sm.mk, Zpz_sc00875.1.g00170.1.sm.mkhc, Zpz_sc00876.1.g00050.1.sm.mk, Zpz_sc00876.1.g00140.1.sm.mk, Zpz_sc00876.1.g00150.1.am.mkhc, Zpz_sc00876.1.g00210.1.am.mk, Zpz_sc00876.1.g00220.1.am.mk, Zpz_sc00878.1.g00290.1.am.mk, Zpz_sc00879.1.g00090.1.sm.mk, Zpz_sc00879.1.g00130.1.sm.mk,
Zpz_sc00883.1.g00060.1.sm.mk, Zpz_sc00883.1.g00110.1.am.mk, Zpz_sc00883.1.g00220.1.sm.mkhc, Zpz_sc00883.1.g00230.1.sm.mkhc, Zpz_sc00884.1.g00080.1.sm.mkhc, Zpz_sc00885.1.g00050.1.am.mk, Zpz_sc00885.1.g00060.1.am.mk, Zpz_sc00885.1.g00070.1.sm.mk, Zpz_sc00887.1.g00130.1.sm.mk, Zpz_sc00887.1.g00210.1.am.mk, Zpz_sc00887.1.g00220.1.am.mk, Zpz_sc00888.1.g00010.1.am.mk, Zpz_sc00888.1.g00240.1.sm.mk, Zpz_sc00889.1.g00010.1.sm.mk, Zpz_sc00889.1.g00030.1.sm.mk, Zpz_sc00889.1.g00210.1.am.mkhc, Zpz_sc00889.1.g00260.1.sm.mk, Zpz_sc00889.1.g00270.1.sm.mkhc, Zpz_sc00891.1.g00140.1.am.mk, Zpz_sc00892.1.g00090.1.sm.mkhc, Zpz_sc00892.1.g00160.1.am.mk, Zpz_sc00893.1.g00160.1.sm.mkhc, Zpz_sc00893.1.g00170.1.am.mk, Zpz_sc00893.1.g00220.1.sm.mk, Zpz_sc00894.1.g00060.1.am.mkhc,
Zpz_sc00896.1.g00150.1.sm.mkhc, Zpz_sc00897.1.g00220.1.sm.mk, Zpz_sc00898.1.g00010.1.sm.mkhc, Zpz_sc00898.1.g00020.1.sm.mk, Zpz_sc00898.1.g00030.1.am.mk, Zpz_sc00899.1.g00050.1.sm.mk, Zpz_sc00899.1.g00130.1.am.mk, Zpz_sc00899.1.g00140.1.sm.mkhc, Zpz_sc00899.1.g00230.1.am.mk, Zpz_sc00899.1.g00240.1.am.mk, Zpz_sc00900.1.g00010.1.am.mk, Zpz_sc00900.1.g00180.1.am.mkhc, Zpz_sc00900.1.g00190.1.am.mk, Zpz_sc00901.1.g00070.1.sm.mk, Zpz_sc00901.1.g00100.1.am.mk, Zpz_sc00901.1.g00110.1.sm.mk, Zpz_sc00901.1.g00120.1.am.mk, Zpz_sc00902.1.g00040.1.am.mk, Zpz_sc00902.1.g00060.1.am.mk, Zpz_sc00904.1.g00070.1.sm.mkhc, Zpz_sc00905.1.g00030.1.am.mk, Zpz_sc00905.1.g00140.1.sm.mkhc, Zpz_sc00906.1.g00050.1.sm.mkhc, Zpz_sc00906.1.g00060.1.am.mk, Zpz_sc00907.1.g00030.1.sm.mkhc,
Zpz_sc00907.1.g00240.1.am.mk, Zpz_sc00909.1.g00010.1.sm.mk, Zpz_sc00910.1.g00040.1.am.mk, Zpz_sc00911.1.g00050.1.am.mk, Zpz_sc00911.1.g00070.1.am.mk, Zpz_sc00911.1.g00200.1.am.mk, Zpz_sc00912.1.g00200.1.sm.mk, Zpz_sc00912.1.g00210.1.sm.mkhc, Zpz_sc00912.1.g00250.1.am.mk, Zpz_sc00913.1.g00040.1.am.mk, Zpz_sc00914.1.g00070.1.sm.mkhc, Zpz_sc00914.1.g00080.1.sm.mkhc, Zpz_sc00915.1.g00070.1.sm.mkhc, Zpz_sc00915.1.g00130.1.sm.mk, Zpz_sc00916.1.g00030.1.am.mk, Zpz_sc00916.1.g00060.1.sm.mkhc, Zpz_sc00916.1.g00150.1.am.mk, Zpz_sc00917.1.g00040.1.sm.mk, Zpz_sc00918.1.g00020.1.am.mkhc, Zpz_sc00918.1.g00060.1.am.mk, Zpz_sc00918.1.g00140.1.sm.mkhc, Zpz_sc00919.1.g00010.1.am.mk, Zpz_sc00919.1.g00020.1.am.mk, Zpz_sc00923.1.g00020.1.am.mk, Zpz_sc00923.1.g00030.1.am.mk,
Zpz_sc00923.1.g00090.1.am.mk, Zpz_sc00923.1.g00180.1.sm.mkhc, Zpz_sc00923.1.g00250.1.am.mk, Zpz_sc00923.1.g00350.1.sm.mk, Zpz_sc00923.1.g00380.1.am.mk, Zpz_sc00924.1.g00110.1.am.mk, Zpz_sc00926.1.g00070.1.am.mkhc, Zpz_sc00926.1.g00170.1.am.mk, Zpz_sc00926.1.g00180.1.am.mk, Zpz_sc00927.1.g00010.1.am.mk, Zpz_sc00927.1.g00200.1.am.mk, Zpz_sc00927.1.g00300.1.am.mk, Zpz_sc00928.1.g00010.1.am.mk, Zpz_sc00928.1.g00020.1.am.mk, Zpz_sc00928.1.g00030.1.am.mk, Zpz_sc00928.1.g00070.1.sm.mkhc, Zpz_sc00928.1.g00200.1.am.mk, Zpz_sc00928.1.g00210.1.am.mk, Zpz_sc00928.1.g00230.1.am.mk, Zpz_sc00928.1.g00240.1.am.mk, Zpz_sc00929.1.g00030.1.am.mk, Zpz_sc00930.1.g00030.1.am.mk, Zpz_sc00930.1.g00040.1.am.mk, Zpz_sc00930.1.g00060.1.sm.mk, Zpz_sc00930.1.g00070.1.sm.mk,
Zpz_sc00930.1.g00160.1.am.mk, Zpz_sc00930.1.g00210.1.am.mk, Zpz_sc00931.1.g00250.1.am.mk, Zpz_sc00932.1.g00200.1.am.mk, Zpz_sc00934.1.g00040.1.sm.mk, Zpz_sc00934.1.g00080.1.sm.mkhc, Zpz_sc00934.1.g00100.1.am.mk, Zpz_sc00934.1.g00210.1.sm.mkhc, Zpz_sc00935.1.g00070.1.am.mkhc, Zpz_sc00935.1.g00240.1.sm.mkhc, Zpz_sc00936.1.g00040.1.am.mk, Zpz_sc00936.1.g00060.1.am.mk, Zpz_sc00936.1.g00100.1.am.mk, Zpz_sc00938.1.g00030.1.sm.mkhc, Zpz_sc00938.1.g00100.1.am.mk, Zpz_sc00938.1.g00110.1.am.mk, Zpz_sc00939.1.g00150.1.sm.mk, Zpz_sc00940.1.g00230.1.sm.mk, Zpz_sc00941.1.g00030.1.sm.mkhc, Zpz_sc00942.1.g00010.1.am.mk, Zpz_sc00942.1.g00240.1.sm.mkhc, Zpz_sc00944.1.g00040.1.am.mk, Zpz_sc00944.1.g00070.1.sm.mk, Zpz_sc00945.1.g00110.1.sm.mkhc, Zpz_sc00945.1.g00140.1.sm.mk,
Zpz_sc00945.1.g00190.1.sm.mk, Zpz_sc00946.1.g00190.1.sm.mkhc, Zpz_sc00946.1.g00230.1.am.mk, Zpz_sc00946.1.g00240.1.am.mk, Zpz_sc00947.1.g00110.1.am.mk, Zpz_sc00948.1.g00200.1.am.mk, Zpz_sc00948.1.g00220.1.sm.mkhc, Zpz_sc00950.1.g00180.1.am.mk, Zpz_sc00950.1.g00240.1.sm.mk, Zpz_sc00951.1.g00010.1.am.mk, Zpz_sc00951.1.g00200.1.am.mkhc, Zpz_sc00952.1.g00030.1.sm.mkhc, Zpz_sc00954.1.g00010.1.am.mk, Zpz_sc00954.1.g00080.1.sm.mk, Zpz_sc00954.1.g00160.1.sm.mk, Zpz_sc00954.1.g00260.1.am.mk, Zpz_sc00954.1.g00270.1.sm.mk, Zpz_sc00955.1.g00120.1.am.mk, Zpz_sc00955.1.g00140.1.am.mk, Zpz_sc00955.1.g00150.1.am.mk, Zpz_sc00955.1.g00190.1.am.mk, Zpz_sc00957.1.g00120.1.sm.mkhc, Zpz_sc00957.1.g00130.1.sm.mkhc, Zpz_sc00957.1.g00170.1.sm.mk, Zpz_sc00957.1.g00180.1.am.mk,
Zpz_sc00957.1.g00190.1.sm.mk, Zpz_sc00957.1.g00220.1.sm.mk, Zpz_sc00958.1.g00020.1.sm.mkhc, Zpz_sc00958.1.g00050.1.am.mk, Zpz_sc00960.1.g00120.1.sm.mk, Zpz_sc00962.1.g00020.1.am.mk, Zpz_sc00963.1.g00030.1.am.mk, Zpz_sc00965.1.g00010.1.am.mk, Zpz_sc00965.1.g00050.1.es.mkhc, Zpz_sc00965.1.g00160.1.sm.mkhc, Zpz_sc00965.1.g00180.1.am.mk, Zpz_sc00966.1.g00090.1.am.mk, Zpz_sc00966.1.g00130.1.am.mkhc, Zpz_sc00966.1.g00150.1.sm.mkhc, Zpz_sc00966.1.g00260.1.am.mk, Zpz_sc00966.1.g00270.1.am.mk, Zpz_sc00966.1.g00280.1.sm.mkhc, Zpz_sc00966.1.g00310.1.am.mk, Zpz_sc00968.1.g00080.1.sm.mk, Zpz_sc00970.1.g00020.1.am.mk, Zpz_sc00970.1.g00130.1.sm.mkhc, Zpz_sc00971.1.g00020.1.am.mk, Zpz_sc00971.1.g00090.1.am.mk, Zpz_sc00972.1.g00020.1.sm.mk, Zpz_sc00972.1.g00040.1.sm.mk,
Zpz_sc00973.1.g00080.1.am.mkhc, Zpz_sc00974.1.g00100.1.am.mk, Zpz_sc00977.1.g00120.1.sm.mk, Zpz_sc00978.1.g00030.1.am.mk, Zpz_sc00978.1.g00040.1.sm.mkhc, Zpz_sc00979.1.g00020.1.am.mk, Zpz_sc00980.1.g00020.1.am.mk, Zpz_sc00980.1.g00090.1.am.mk, Zpz_sc00980.1.g00100.1.am.mkhc, Zpz_sc00980.1.g00140.1.sm.mkhc, Zpz_sc00982.1.g00020.1.sm.mk, Zpz_sc00983.1.g00110.1.am.mk, Zpz_sc00984.1.g00010.1.am.mk, Zpz_sc00985.1.g00020.1.am.mk, Zpz_sc00985.1.g00060.1.am.mk, Zpz_sc00985.1.g00130.1.am.mk, Zpz_sc00985.1.g00150.1.am.mk, Zpz_sc00986.1.g00120.1.am.mk, Zpz_sc00986.1.g00130.1.sm.mkhc, Zpz_sc00986.1.g00150.1.sm.mk, Zpz_sc00988.1.g00020.1.am.mk, Zpz_sc00990.1.g00010.1.sm.mkhc, Zpz_sc00990.1.g00060.1.am.mk, Zpz_sc00990.1.g00120.1.am.mk, Zpz_sc00990.1.g00150.1.sm.mk,
Zpz_sc00990.1.g00160.1.sm.mk, Zpz_sc00990.1.g00180.1.sm.mkhc, Zpz_sc00990.1.g00200.1.sm.mk, Zpz_sc00991.1.g00070.1.am.mk, Zpz_sc00991.1.g00110.1.am.mk, Zpz_sc00991.1.g00130.1.am.mk, Zpz_sc00992.1.g00030.1.am.mkhc, Zpz_sc00992.1.g00090.1.am.mk, Zpz_sc00992.1.g00150.1.sm.mkhc, Zpz_sc00995.1.g00180.1.am.mkhc, Zpz_sc00995.1.g00200.1.sm.mk, Zpz_sc00995.1.g00250.1.am.mk, Zpz_sc00996.1.g00110.1.sm.mkhc, Zpz_sc00996.1.g00150.1.sm.mk, Zpz_sc00997.1.g00020.1.am.mk, Zpz_sc00998.1.g00210.1.am.mk, Zpz_sc00998.1.g00220.1.sm.mk, Zpz_sc00999.1.g00080.1.am.mk, Zpz_sc00999.1.g00100.1.am.mk, Zpz_sc00999.1.g00230.1.sm.mk, Zpz_sc00999.1.g00300.1.am.mk, Zpz_sc00999.1.g00310.1.am.mk, Zpz_sc01001.1.g00080.1.am.mk, Zpz_sc01001.1.g00090.1.sm.mkhc, Zpz_sc01001.1.g00110.1.am.mk,
Zpz_sc01002.1.g00020.1.sm.mk, Zpz_sc01002.1.g00110.1.sm.mkhc, Zpz_sc01003.1.g00050.1.am.mk, Zpz_sc01003.1.g00090.1.sm.mk, Zpz_sc01003.1.g00120.1.am.mk, Zpz_sc01003.1.g00130.1.am.mk, Zpz_sc01003.1.g00140.1.sm.mkhc, Zpz_sc01003.1.g00150.1.sm.mk, Zpz_sc01003.1.g00280.1.am.mkhc, Zpz_sc01005.1.g00020.1.sm.mkhc, Zpz_sc01005.1.g00160.1.sm.mk, Zpz_sc01005.1.g00170.1.sm.mk, Zpz_sc01005.1.g00200.1.sm.mkhc, Zpz_sc01006.1.g00090.1.sm.mkhc, Zpz_sc01008.1.g00020.1.am.mk, Zpz_sc01008.1.g00190.1.sm.mk, Zpz_sc01008.1.g00300.1.am.mk, Zpz_sc01010.1.g00030.1.am.mk, Zpz_sc01010.1.g00070.1.am.mk, Zpz_sc01011.1.g00090.1.sm.mkhc, Zpz_sc01012.1.g00140.1.am.mk, Zpz_sc01012.1.g00150.1.am.mk, Zpz_sc01012.1.g00170.1.am.mk, Zpz_sc01017.1.g00100.1.sm.mkhc, Zpz_sc01017.1.g00120.1.am.mk,
Zpz_sc01017.1.g00160.1.sm.mk, Zpz_sc01017.1.g00180.1.sm.mkhc, Zpz_sc01019.1.g00020.1.sm.mk, Zpz_sc01019.1.g00030.1.sm.mk, Zpz_sc01019.1.g00270.1.sm.mk, Zpz_sc01020.1.g00030.1.am.mkhc, Zpz_sc01020.1.g00050.1.sm.mk, Zpz_sc01020.1.g00180.1.sm.mkhc, Zpz_sc01020.1.g00190.1.sm.mk, Zpz_sc01021.1.g00100.1.sm.mkhc, Zpz_sc01022.1.g00170.1.sm.mkhc, Zpz_sc01023.1.g00150.1.sm.mkhc, Zpz_sc01024.1.g00030.1.am.mk, Zpz_sc01025.1.g00060.1.sm.mkhc, Zpz_sc01026.1.g00010.1.sm.mk, Zpz_sc01026.1.g00140.1.sm.mkhc, Zpz_sc01026.1.g00180.1.am.mk, Zpz_sc01027.1.g00180.1.sm.mkhc, Zpz_sc01028.1.g00020.1.sm.mkhc, Zpz_sc01028.1.g00110.1.sm.mkhc, Zpz_sc01029.1.g00030.1.sm.mkhc, Zpz_sc01029.1.g00110.1.am.mkhc, Zpz_sc01029.1.g00140.1.sm.mkhc, Zpz_sc01030.1.g00050.1.am.mkhc, Zpz_sc01031.1.g00090.1.am.mk,
Zpz_sc01033.1.g00110.1.am.mk, Zpz_sc01034.1.g00090.1.am.mk, Zpz_sc01034.1.g00160.1.am.mk, Zpz_sc01034.1.g00180.1.sm.mkhc, Zpz_sc01036.1.g00010.1.sm.mk, Zpz_sc01036.1.g00020.1.am.mk, Zpz_sc01038.1.g00140.1.sm.mk, Zpz_sc01039.1.g00150.1.sm.mk, Zpz_sc01040.1.g00090.1.am.mk, Zpz_sc01041.1.g00150.1.am.mk, Zpz_sc01042.1.g00070.1.sm.mk, Zpz_sc01042.1.g00080.1.sm.mk, Zpz_sc01044.1.g00110.1.am.mk, Zpz_sc01044.1.g00120.1.am.mk, Zpz_sc01045.1.g00020.1.sm.mkhc, Zpz_sc01047.1.g00100.1.sm.mk, Zpz_sc01047.1.g00110.1.am.mk, Zpz_sc01051.1.g00040.1.sm.mk, Zpz_sc01051.1.g00110.1.am.mk, Zpz_sc01051.1.g00120.1.am.mk, Zpz_sc01052.1.g00030.1.am.mk, Zpz_sc01053.1.g00040.1.sm.mk, Zpz_sc01053.1.g00050.1.am.mk, Zpz_sc01054.1.g00020.1.am.mk, Zpz_sc01055.1.g00100.1.am.mk,
Zpz_sc01055.1.g00220.1.sm.mk, Zpz_sc01055.1.g00230.1.am.mk, Zpz_sc01055.1.g00270.1.am.mk, Zpz_sc01056.1.g00100.1.am.mk, Zpz_sc01056.1.g00200.1.am.mkhc, Zpz_sc01057.1.g00020.1.sm.mk, Zpz_sc01057.1.g00050.1.sm.mkhc, Zpz_sc01057.1.g00180.1.am.mkhc, Zpz_sc01058.1.g00140.1.sm.mkhc, Zpz_sc01059.1.g00010.1.am.mk, Zpz_sc01059.1.g00150.1.am.mk, Zpz_sc01060.1.g00110.1.es.mkhc, Zpz_sc01062.1.g00010.1.am.mk, Zpz_sc01064.1.g00040.1.am.mk, Zpz_sc01064.1.g00090.1.sm.mk, Zpz_sc01064.1.g00100.1.sm.mkhc, Zpz_sc01064.1.g00110.1.sm.mk, Zpz_sc01065.1.g00130.1.am.mk, Zpz_sc01066.1.g00090.1.sm.mk, Zpz_sc01066.1.g00180.1.am.mk, Zpz_sc01067.1.g00070.1.sm.mk, Zpz_sc01067.1.g00190.1.am.mk, Zpz_sc01067.1.g00210.1.am.mk, Zpz_sc01068.1.g00130.1.am.mk, Zpz_sc01068.1.g00140.1.sm.mkhc,
Zpz_sc01069.1.g00060.1.am.mk, Zpz_sc01069.1.g00100.1.am.mk, Zpz_sc01069.1.g00110.1.sm.mkhc, Zpz_sc01070.1.g00080.1.am.mk, Zpz_sc01071.1.g00140.1.am.mk, Zpz_sc01072.1.g00030.1.sm.mk, Zpz_sc01072.1.g00100.1.am.mk, Zpz_sc01072.1.g00110.1.sm.mk, Zpz_sc01072.1.g00160.1.am.mk, Zpz_sc01072.1.g00170.1.sm.mk, Zpz_sc01073.1.g00080.1.sm.mkhc, Zpz_sc01074.1.g00100.1.am.mk, Zpz_sc01074.1.g00240.1.am.mk, Zpz_sc01076.1.g00030.1.am.mk, Zpz_sc01076.1.g00120.1.am.mk, Zpz_sc01078.1.g00080.1.sm.mk, Zpz_sc01080.1.g00150.1.am.mk, Zpz_sc01081.1.g00090.1.sm.mk, Zpz_sc01082.1.g00110.1.am.mk, Zpz_sc01083.1.g00060.1.sm.mkhc, Zpz_sc01083.1.g00110.1.sm.mk, Zpz_sc01084.1.g00170.1.sm.mkhc, Zpz_sc01086.1.g00060.1.sm.mk, Zpz_sc01086.1.g00200.1.sm.mk, Zpz_sc01087.1.g00040.1.es.mkhc,
Zpz_sc01087.1.g00090.1.am.mk, Zpz_sc01087.1.g00190.1.sm.mkhc, Zpz_sc01087.1.g00220.1.sm.mk, Zpz_sc01087.1.g00230.1.sm.mk, Zpz_sc01088.1.g00110.1.sm.mkhc, Zpz_sc01088.1.g00120.1.sm.mk, Zpz_sc01088.1.g00190.1.am.mkhc, Zpz_sc01088.1.g00240.1.sm.mk, Zpz_sc01089.1.g00150.1.am.mk, Zpz_sc01092.1.g00050.1.am.mkhc, Zpz_sc01092.1.g00130.1.sm.mk, Zpz_sc01092.1.g00140.1.sm.mkhc, Zpz_sc01092.1.g00190.1.sm.mk, Zpz_sc01093.1.g00030.1.am.mk, Zpz_sc01093.1.g00060.1.am.mk, Zpz_sc01093.1.g00080.1.sm.mk, Zpz_sc01095.1.g00050.1.sm.mk, Zpz_sc01096.1.g00050.1.sm.mkhc, Zpz_sc01096.1.g00060.1.sm.mk, Zpz_sc01096.1.g00190.1.sm.mk, Zpz_sc01096.1.g00210.1.am.mk, Zpz_sc01097.1.g00040.1.am.mkhc, Zpz_sc01099.1.g00070.1.sm.mkhc, Zpz_sc01101.1.g00060.1.sm.mkhc, Zpz_sc01101.1.g00090.1.sm.mk,
Zpz_sc01101.1.g00140.1.sm.mk, Zpz_sc01102.1.g00050.1.am.mk, Zpz_sc01103.1.g00150.1.am.mk, Zpz_sc01104.1.g00060.1.am.mk, Zpz_sc01104.1.g00190.1.am.mk, Zpz_sc01104.1.g00200.1.am.mk, Zpz_sc01105.1.g00030.1.sm.mk, Zpz_sc01105.1.g00090.1.sm.mk, Zpz_sc01106.1.g00010.1.am.mk, Zpz_sc01107.1.g00010.1.am.mk, Zpz_sc01107.1.g00060.1.am.mk, Zpz_sc01107.1.g00090.1.am.mkhc, Zpz_sc01107.1.g00190.1.am.mk, Zpz_sc01108.1.g00080.1.sm.mk, Zpz_sc01112.1.g00050.1.sm.mkhc, Zpz_sc01112.1.g00210.1.sm.mkhc, Zpz_sc01112.1.g00220.1.sm.mk, Zpz_sc01112.1.g00250.1.am.mk, Zpz_sc01112.1.g00260.1.am.mk, Zpz_sc01113.1.g00020.1.am.mk, Zpz_sc01113.1.g00160.1.am.mk, Zpz_sc01115.1.g00060.1.am.mk, Zpz_sc01115.1.g00110.1.am.mk, Zpz_sc01115.1.g00270.1.sm.mkhc, Zpz_sc01116.1.g00020.1.am.mk,
Zpz_sc01118.1.g00090.1.am.mk, Zpz_sc01118.1.g00130.1.es.mkhc, Zpz_sc01118.1.g00150.1.sm.mkhc, Zpz_sc01121.1.g00050.1.sm.mk, Zpz_sc01121.1.g00180.1.am.mk, Zpz_sc01122.1.g00020.1.am.mk, Zpz_sc01122.1.g00060.1.sm.mkhc, Zpz_sc01122.1.g00220.1.am.mk, Zpz_sc01124.1.g00060.1.sm.mk, Zpz_sc01124.1.g00100.1.am.mk, Zpz_sc01124.1.g00160.1.am.mk, Zpz_sc01125.1.g00030.1.am.mk, Zpz_sc01125.1.g00040.1.sm.mk, Zpz_sc01126.1.g00210.1.am.mkhc, Zpz_sc01126.1.g00220.1.sm.mk, Zpz_sc01126.1.g00230.1.am.mk, Zpz_sc01126.1.g00310.1.am.mk, Zpz_sc01126.1.g00320.1.sm.mk, Zpz_sc01128.1.g00110.1.sm.mk, Zpz_sc01128.1.g00220.1.sm.mk, Zpz_sc01128.1.g00230.1.am.mk, Zpz_sc01128.1.g00260.1.sm.mk, Zpz_sc01129.1.g00130.1.am.mk, Zpz_sc01131.1.g00150.1.sm.mk, Zpz_sc01132.1.g00240.1.am.mk,
Zpz_sc01132.1.g00250.1.am.mk, Zpz_sc01132.1.g00260.1.sm.mk, Zpz_sc01133.1.g00040.1.sm.mkhc, Zpz_sc01133.1.g00070.1.am.mkhc, Zpz_sc01134.1.g00110.1.sm.mk, Zpz_sc01134.1.g00140.1.am.mk, Zpz_sc01134.1.g00150.1.am.mk, Zpz_sc01134.1.g00210.1.sm.mkhc, Zpz_sc01134.1.g00220.1.sm.mk, Zpz_sc01134.1.g00280.1.sm.mk, Zpz_sc01135.1.g00040.1.am.mk, Zpz_sc01138.1.g00050.1.sm.mk, Zpz_sc01138.1.g00060.1.am.mkhc, Zpz_sc01138.1.g00070.1.sm.mkhc, Zpz_sc01139.1.g00050.1.am.mk, Zpz_sc01139.1.g00060.1.am.mk, Zpz_sc01139.1.g00070.1.am.mk, Zpz_sc01140.1.g00070.1.sm.mkhc, Zpz_sc01140.1.g00130.1.sm.mkhc, Zpz_sc01140.1.g00150.1.am.mk, Zpz_sc01141.1.g00060.1.am.mk, Zpz_sc01141.1.g00070.1.sm.mkhc, Zpz_sc01141.1.g00090.1.sm.mkhc, Zpz_sc01141.1.g00110.1.am.mk, Zpz_sc01141.1.g00130.1.am.mk,
Zpz_sc01141.1.g00140.1.am.mk, Zpz_sc01141.1.g00170.1.am.mk, Zpz_sc01141.1.g00180.1.am.mk, Zpz_sc01143.1.g00010.1.am.mk, Zpz_sc01143.1.g00020.1.am.mk, Zpz_sc01143.1.g00160.1.am.mk, Zpz_sc01143.1.g00180.1.am.mk, Zpz_sc01143.1.g00200.1.sm.mk, Zpz_sc01145.1.g00090.1.am.mk, Zpz_sc01145.1.g00100.1.am.mk, Zpz_sc01146.1.g00220.1.am.mk, Zpz_sc01147.1.g00030.1.sm.mkhc, Zpz_sc01147.1.g00160.1.am.mk, Zpz_sc01148.1.g00080.1.sm.mk, Zpz_sc01148.1.g00190.1.am.mk, Zpz_sc01149.1.g00140.1.sm.mkhc, Zpz_sc01149.1.g00160.1.sm.mkhc, Zpz_sc01150.1.g00040.1.am.mk, Zpz_sc01150.1.g00070.1.am.mk, Zpz_sc01150.1.g00120.1.sm.mk, Zpz_sc01151.1.g00010.1.am.mk, Zpz_sc01151.1.g00090.1.sm.mk, Zpz_sc01151.1.g00100.1.am.mk, Zpz_sc01154.1.g00190.1.am.mk, Zpz_sc01154.1.g00200.1.am.mk,
Zpz_sc01156.1.g00010.1.sm.mk, Zpz_sc01156.1.g00040.1.am.mk, Zpz_sc01156.1.g00140.1.am.mkhc, Zpz_sc01156.1.g00150.1.am.mk, Zpz_sc01158.1.g00050.1.sm.mk, Zpz_sc01158.1.g00080.1.am.mk, Zpz_sc01158.1.g00090.1.am.mk, Zpz_sc01160.1.g00040.1.sm.mk, Zpz_sc01161.1.g00190.1.am.mk, Zpz_sc01162.1.g00080.1.sm.mkhc, Zpz_sc01162.1.g00150.1.am.mkhc, Zpz_sc01163.1.g00100.1.sm.mk, Zpz_sc01163.1.g00150.1.am.mk, Zpz_sc01163.1.g00220.1.sm.mkhc, Zpz_sc01164.1.g00200.1.sm.mk, Zpz_sc01164.1.g00220.1.am.mk, Zpz_sc01165.1.g00100.1.am.mk, Zpz_sc01165.1.g00110.1.am.mk, Zpz_sc01165.1.g00120.1.es.mkhc, Zpz_sc01165.1.g00200.1.sm.mkhc, Zpz_sc01166.1.g00020.1.sm.mk, Zpz_sc01166.1.g00120.1.am.mk, Zpz_sc01166.1.g00130.1.am.mk, Zpz_sc01167.1.g00080.1.sm.mkhc, Zpz_sc01168.1.g00150.1.sm.mk,
Zpz_sc01168.1.g00180.1.am.mk, Zpz_sc01168.1.g00200.1.sm.mkhc, Zpz_sc01170.1.g00140.1.am.mk, Zpz_sc01170.1.g00160.1.am.mk, Zpz_sc01172.1.g00140.1.sm.mk, Zpz_sc01172.1.g00170.1.am.mk, Zpz_sc01176.1.g00030.1.am.mk, Zpz_sc01176.1.g00070.1.am.mk, Zpz_sc01176.1.g00200.1.am.mk, Zpz_sc01177.1.g00050.1.am.mk, Zpz_sc01178.1.g00100.1.am.mk, Zpz_sc01179.1.g00200.1.am.mk, Zpz_sc01179.1.g00220.1.sm.mk, Zpz_sc01179.1.g00230.1.am.mk, Zpz_sc01180.1.g00010.1.am.mk, Zpz_sc01180.1.g00110.1.am.mk, Zpz_sc01182.1.g00170.1.am.mk, Zpz_sc01184.1.g00050.1.am.mk, Zpz_sc01184.1.g00060.1.am.mkhc, Zpz_sc01185.1.g00040.1.sm.mk, Zpz_sc01185.1.g00050.1.sm.mk, Zpz_sc01186.1.g00070.1.sm.mkhc, Zpz_sc01186.1.g00090.1.sm.mk, Zpz_sc01188.1.g00160.1.am.mk, Zpz_sc01189.1.g00110.1.sm.mk,
Zpz_sc01189.1.g00130.1.am.mk, Zpz_sc01189.1.g00210.1.am.mk, Zpz_sc01189.1.g00220.1.am.mk, Zpz_sc01190.1.g00030.1.am.mk, Zpz_sc01190.1.g00050.1.sm.mkhc, Zpz_sc01192.1.g00010.1.am.mk, Zpz_sc01193.1.g00010.1.am.mk, Zpz_sc01193.1.g00080.1.sm.mk, Zpz_sc01194.1.g00100.1.sm.mkhc, Zpz_sc01194.1.g00120.1.sm.mk, Zpz_sc01195.1.g00010.1.am.mk, Zpz_sc01196.1.g00090.1.sm.mk, Zpz_sc01196.1.g00140.1.am.mk, Zpz_sc01196.1.g00150.1.sm.mk, Zpz_sc01196.1.g00160.1.am.mk, Zpz_sc01197.1.g00100.1.sm.mkhc, Zpz_sc01197.1.g00130.1.am.mk, Zpz_sc01197.1.g00140.1.am.mk, Zpz_sc01198.1.g00040.1.sm.mk, Zpz_sc01198.1.g00110.1.am.mk, Zpz_sc01198.1.g00120.1.am.mk, Zpz_sc01198.1.g00150.1.am.mk, Zpz_sc01198.1.g00240.1.am.mk, Zpz_sc01200.1.g00030.1.am.mk, Zpz_sc01200.1.g00090.1.am.mk,
Zpz_sc01202.1.g00050.1.am.mk, Zpz_sc01202.1.g00060.1.sm.mk, Zpz_sc01203.1.g00080.1.am.mk, Zpz_sc01204.1.g00050.1.am.mk, Zpz_sc01204.1.g00060.1.am.mk, Zpz_sc01205.1.g00200.1.am.mk, Zpz_sc01205.1.g00210.1.sm.mk, Zpz_sc01206.1.g00010.1.am.mk, Zpz_sc01206.1.g00040.1.am.mk, Zpz_sc01207.1.g00100.1.am.mkhc, Zpz_sc01207.1.g00160.1.sm.mk, Zpz_sc01208.1.g00040.1.am.mk, Zpz_sc01210.1.g00020.1.sm.mk, Zpz_sc01210.1.g00190.1.sm.mk, Zpz_sc01210.1.g00200.1.sm.mkhc, Zpz_sc01210.1.g00220.1.am.mk, Zpz_sc01211.1.g00250.1.sm.mkhc, Zpz_sc01212.1.g00010.1.sm.mkhc, Zpz_sc01212.1.g00020.1.am.mk, Zpz_sc01212.1.g00100.1.am.mk, Zpz_sc01212.1.g00170.1.sm.mkhc, Zpz_sc01212.1.g00210.1.sm.mk, Zpz_sc01213.1.g00110.1.am.mk, Zpz_sc01215.1.g00070.1.am.mk, Zpz_sc01215.1.g00110.1.sm.mk,
Zpz_sc01216.1.g00020.1.am.mk, Zpz_sc01216.1.g00050.1.sm.mk, Zpz_sc01216.1.g00160.1.sm.mk, Zpz_sc01217.1.g00040.1.sm.mkhc, Zpz_sc01217.1.g00120.1.sm.mk, Zpz_sc01218.1.g00070.1.sm.mk, Zpz_sc01218.1.g00120.1.am.mkhc, Zpz_sc01218.1.g00130.1.am.mk, Zpz_sc01218.1.g00160.1.am.mk, Zpz_sc01218.1.g00170.1.sm.mk, Zpz_sc01218.1.g00180.1.sm.mk, Zpz_sc01218.1.g00200.1.am.mkhc, Zpz_sc01218.1.g00260.1.am.mk, Zpz_sc01220.1.g00090.1.am.mk, Zpz_sc01221.1.g00050.1.sm.mk, Zpz_sc01221.1.g00230.1.sm.mkhc, Zpz_sc01222.1.g00020.1.am.mk, Zpz_sc01223.1.g00100.1.sm.mk, Zpz_sc01223.1.g00110.1.am.mk, Zpz_sc01225.1.g00040.1.sm.mk, Zpz_sc01225.1.g00050.1.am.mk, Zpz_sc01225.1.g00130.1.sm.mk, Zpz_sc01228.1.g00180.1.sm.mk, Zpz_sc01229.1.g00050.1.sm.mk, Zpz_sc01229.1.g00060.1.am.mk,
Zpz_sc01229.1.g00130.1.am.mk, Zpz_sc01231.1.g00030.1.sm.mkhc, Zpz_sc01232.1.g00010.1.sm.mk, Zpz_sc01232.1.g00050.1.am.mk, Zpz_sc01232.1.g00080.1.am.mk, Zpz_sc01232.1.g00120.1.sm.mkhc, Zpz_sc01233.1.g00020.1.sm.mk, Zpz_sc01235.1.g00040.1.sm.mkhc, Zpz_sc01235.1.g00100.1.am.mk, Zpz_sc01235.1.g00130.1.sm.mk, Zpz_sc01235.1.g00170.1.am.mkhc, Zpz_sc01235.1.g00190.1.am.mk, Zpz_sc01236.1.g00050.1.sm.mk, Zpz_sc01236.1.g00070.1.am.mkhc, Zpz_sc01236.1.g00110.1.sm.mkhc, Zpz_sc01237.1.g00030.1.am.mk, Zpz_sc01237.1.g00120.1.am.mk, Zpz_sc01237.1.g00140.1.am.mk, Zpz_sc01237.1.g00150.1.am.mk, Zpz_sc01238.1.g00070.1.sm.mk, Zpz_sc01238.1.g00130.1.sm.mk, Zpz_sc01239.1.g00070.1.am.mkhc, Zpz_sc01240.1.g00030.1.am.mk, Zpz_sc01240.1.g00070.1.am.mk, Zpz_sc01240.1.g00140.1.sm.mkhc,
Zpz_sc01241.1.g00220.1.am.mk, Zpz_sc01245.1.g00100.1.am.mk, Zpz_sc01245.1.g00250.1.am.mk, Zpz_sc01248.1.g00050.1.am.mk, Zpz_sc01248.1.g00080.1.sm.mkhc, Zpz_sc01248.1.g00160.1.am.mk, Zpz_sc01251.1.g00090.1.am.mk, Zpz_sc01251.1.g00160.1.am.mk, Zpz_sc01251.1.g00170.1.sm.mkhc, Zpz_sc01251.1.g00180.1.am.mk, Zpz_sc01252.1.g00070.1.sm.mkhc, Zpz_sc01253.1.g00020.1.sm.mk, Zpz_sc01253.1.g00130.1.am.mk, Zpz_sc01253.1.g00140.1.am.mk, Zpz_sc01253.1.g00230.1.sm.mkhc, Zpz_sc01254.1.g00060.1.sm.mkhc, Zpz_sc01255.1.g00080.1.am.mk, Zpz_sc01257.1.g00050.1.sm.mkhc, Zpz_sc01258.1.g00170.1.sm.mkhc, Zpz_sc01262.1.g00050.1.sm.mk, Zpz_sc01262.1.g00060.1.am.mk, Zpz_sc01264.1.g00100.1.am.mkhc, Zpz_sc01264.1.g00120.1.sm.mkhc, Zpz_sc01264.1.g00220.1.am.mk, Zpz_sc01265.1.g00070.1.sm.mk
